Organism: Methylotuvimicrobium alcaliphilum 20Z. Proteins placed by automatic annotation (unreviewed entries).

Sub-pathway: L-cysteine from L-serine
Step 2 of 2: cysteine synthase (EC 2.5.1.47). Genes: cysM (MEALZ_2249, G4SU28), cysK (MEALZ_2402, G4SVM4)
  O-acetyl-L-serine + hydrogen sulfide = L-cysteine + acetate [RHEA:14829]

Pathway: L-cysteine biosynthesis (amino-acid biosynthesis) in Methylotuvimicrobium alcaliphilum 20Z.
